GDP-alpha-D-mannose biosynthesis in Pseudoxanthomonas spadix BD-a59

Class: Nucleotide-sugar biosynthesis. Proteins placed by automatic annotation (unreviewed entries).

Sub-pathway: GDP-alpha-D-mannose from alpha-D-mannose 1-phosphate (GTP route)
Step 1 of 1: mannose-1-phosphate guanylyltransferase (EC 2.7.7.13). Genes: DSC_05720 (G7UQR3)
  alpha-D-mannose 1-phosphate + GTP + H(+) = GDP-alpha-D-mannose + diphosphate [RHEA:15229]
